# Acylcarnitine 10-Methyltetracosanoylcarnitine (SMP0123790, PW125246)

Organism: Homo sapiens
Category: Metabolic

## Reactions among these elements
1. Malonyl-CoA => Acetyl-CoA + Carbon dioxide; catalysed by Malonyl-CoA decarboxylase, mitochondrial (MLYCD)
2. Acetyl-CoA + L-Carnitine <=> L-Acetylcarnitine + Coenzyme A; catalysed by Carnitine O-acetyltransferase (CRAT)
3. L-Acetylcarnitine + L-Carnitine => Acetyl-CoA + Coenzyme A; catalysed by Carnitine O-acetyltransferase (CRAT)
4. Acetyl-CoA => Malonyl-CoA; catalysed by Acetyl-CoA carboxylase 1 (ACACA)

## Proteins
Carnitine O-palmitoyltransferase 1, liver isoform (CPT1A, P50416); Long-chain fatty acid transport protein 1 (SLC27A1, Q6PCB7); Mitochondrial carnitine/acylcarnitine carrier protein (SLC25A20, O43772); Long-chain-fatty-acid--CoA ligase 1 (ACSL1, P33121); Acetyl-CoA carboxylase 1 (ACACA, Q13085); Malonyl-CoA decarboxylase, mitochondrial (MLYCD, O95822); Carnitine O-palmitoyltransferase 2, mitochondrial (CPT2, P23786); Carnitine O-acetyltransferase (CRAT, P43155); Transporter

## Genes in the diagram
SLC22A5

## Compounds and other labels in the diagram
Acetyl-CoA; Adenosine monophosphate; Adenosine triphosphate; Biotin; Carbon dioxide; Coenzyme A; Fatty Acids; L-Acetylcarnitine; L-Carnitine; Magnesium; Malonyl-CoA; Manganese; Pyrophosphate

## Summary
10-Methyltetracosanoylcarnitine is an acylcarnitine. The general role of acylcarnitines is to transport acyl-groups, organic acids and fatty acids, from the cytoplasm into the mitochondria so that they can be broken down to produce energy. As part of this process, 10-methyltetracosanoic acid is first transported into the cell via the long-chain fatty acid transport protein 1 (FATP1). Once inside the cell it undergoes a reaction to form an acyl-CoA derivative called 10-methyltetracosanoyl-CoA. This reaction is facilitated by the long-chain fatty-acid CoA ligase 1 protein, which adds a CoA moiety to appropriate acyl groups. Many acyl-CoA groups will then further react with other zwitterionic compounds such as carnitine (to form acylcarnitines) and amino acids (to form acyl amides). The carnitine needed to form acylcarnitines inside the cell is transported into the cell by the organic cation/carnitine transporter 2. In forming an acylcarnitine derivative, 10-methyltetracosanoyl-CoA reacts with L-carnitine to form 10-methyltetracosanoylcarnitine. This reaction is catalyzed by carnitine O-palmitoyltransferase. This enzyme resides in the mitochondrial outer membrane. While this reaction takes place, the 10-methyltetracosanoylcarnitine is moved into the mitochondrial intermembrane space. Following the reaction, the newly synthesized acylcarnitine is transported into the mitochondrial matrix by a mitochondrial carnitine/acylcarnitine carrier protein found in the mitochondrial inner membrane. Once in the matrix, 10-methyltetracosanoylcarnitine can react with the carnitine O-palmitoyltransferase 2 enzyme found in the mitochondrial inner membrane to once again form 10-methyltetracosanoyl-CoA and L-carnitine. 10-Methyltetracosanoyl-CoA then enters into the mitochondrial beta-oxidation pathway to form aceytl-CoA. Acetyl-CoA can go on to enter the TCA cycle, or it can react with L-carnitine to form L-acetylcarnitine in a reaction catalyzed by Carnitine O-acetyltransferase. This reaction can occur in both directions, and L-acetylcarnitine and CoA can react to form acetyl-CoA and L-carnitine in certain circumstances. Finally, acetyl-CoA in the cytosol can be catalyzed by acetyl-CoA carboxylase 1 to form malonyl-CoA, which inhibits the action of carnitine O-palmitoyltransferase 1, thereby preventing 10-methyltetracosanoylcarnitine from forming and thereby preventing it from being transported into the mitochondria.

## References
PMID 1607358, PMID 8584017, PMID 14702039, PMID 12189492, PMID 7892212